autosomal recessive congenital nystagmus
Mus musculus, Rat Genome Database disease ontology annotations

A congenital nystagmus characterized by autosomal recessive inheritance.

Identifier: DOID:0111797
Synonyms: congenital motor nystagmus, autosomal recessive
Parent terms: is a autosomal recessive disease; is a congenital nystagmus
Child terms with annotated genes: autosomal recessive congenital nystagmus 8 (1)
Evidence codes: ISO sequence orthology

Genes annotated directly (1):
- Robo1 (roundabout guidance receptor 1): ISO from ClinVar PMID:25741868
